Organism: Helianthus annuus
Source: MapMan bin assignment (PLAZA 5.0)

Genes assigned to this bin (3):
- HanXRQChr03g0090821
- HanXRQChr11g0320811
- HanXRQChr11g0339871

MapMan bin: Protein biosynthesis > organelle machinery > mitochondrial ribosome > large ribosomal subunit proteome > component mtRPL18
Identifier: 17.7.1.1.17
Parent bin: Protein biosynthesis > organelle machinery > mitochondrial ribosome > large ribosomal subunit proteome
